Pathway: Nitrogen metabolism - Salvelinus sp. IW2-2015 (Arctic char)
KEGG pathway salp00910
Organism: Salvelinus sp. IW2-2015 (Arctic char) (Eukaryotes > Animals > Fishes > other Teleostei)
Genes are placed on KEGG's reference pathway by orthology. The organism may not use every step.
Class: Metabolism > Energy metabolism

The biological process of the nitrogen cycle is a complex interplay among different microorganisms catalyzing different reactions, where nitrogen is found in various oxidation states ranging from +5 in nitrate to -3 in ammonia. The core nitrogen cycle involves four reduction pathways and two oxidation pathways. Nitrogen fixation is the process of reducing atmospheric molecular nitrogen to ammonia, a biologically useful reduced form incorporated into amino acids and other vital compounds. The ability of fixing atmospheric nitrogen by the nitrogenase enzyme complex is present in restricted prokaryotes (diazotrophs). The other reduction pathways are assimilatory nitrate reduction and dissimilatory nitrate reduction both for conversion to ammonia, and denitrification. Denitrification is a respiration in which nitrate or nitrite is reduced as a terminal electron acceptor under low oxygen or anoxic conditions, producing gaseous nitrogen compounds (N2, NO and N2O) to the atmosphere. The two oxidation pathways are nitrification and anaerobic ammonium oxidation (anammox). Nitrification is the oxidation of ammonia (NH3) with oxygen into nitrite followed by the oxidation of nitrite into nitrate. The first step is performed by ammonia-oxidizing microorganisms (e.g., Nitrosomonas and Nitrosococcus) and the second step by nitrite-oxidizing microorganisms (e.g., Nitrobacter). Anammox is a biochemical process of oxidizing ammonium (NH4+) into dinitrogen gas (N2) using nitrite as an electron acceptor. It occurs in the anammoxosome, a membrane bound compartment inside the cytoplasm, of anammox bacteria (e.g., Planctomycetes).

Reactions:
* Ammonia => Carbamoyl phosphate. 2 ATP + Ammonia + CO2 + H2O <=> 2 ADP + Orthophosphate + Carbamoyl phosphate (R00149, EC 6.3.4.16). Catalysed by carbamoyl-phosphate synthase (ammonia): cps1 (112068953).
* Ammonia => L-Glutamine. ATP + L-Glutamate + Ammonia <=> ADP + Orthophosphate + L-Glutamine (R00253, EC 6.3.1.2). Catalysed by glutamine synthetase: 111956706, 111961094, 111972373, 111975663, 111979495.
* L-Glutamate <=> Ammonia. L-Glutamate + NAD+ + H2O <=> 2-Oxoglutarate + Ammonia + NADH + H+ (R00243, EC 1.4.1.3). Catalysed by glutamate dehydrogenase (NAD(P)+): 111978192, 112080797.
* L-Glutamate <=> Ammonia. L-Glutamate + NADP+ + H2O <=> 2-Oxoglutarate + Ammonia + NADPH + H+ (R00248, EC 1.4.1.3). Catalysed by glutamate dehydrogenase (NAD(P)+): 111978192, 112080797.
* CO2 => HCO3-. HCO3- + H+ <=> CO2 + H2O (R10092, EC 4.2.1.1). Catalysed by carbonic anhydrase: 111952826, 111956303, car15 (111961082), ca9 (111961954), ca5a (111962269), ca14 (111964581), ca6 (111966869), 111969236, 111975007, 111979480, 112076477; carbonic anhydrase 2: 111953804, cahz (111956731), 111979343; carbonic anhydrase 4: 111956400, 111956401, 111956898, 111956899, ca4a (111981630), ca4b (111982547), 112080487.
